Gut microbiome atlas model msp_0137: Galactose metabolism
Organism: unclassified Prevotella (metagenomic species pangenome msp_0137)
16 reactions.
The model file names no subsystems; reactions are grouped by the subsystem or pathway that their identifiers have in BiGG, VMH, KEGG or MetaCyc, so a group may be only a fragment of its pathway.

1. UDPglucose 4-epimerase (rxn00214), EC 5.1.3.2
   UDP-glucose <=> UDP-galactose  (cytosol)

2. UDP-D-galactopyranose furanomutase (rxn00358), EC 5.4.99.9
   UDP-galactose <=> UDP-D-galacto-1,4-furanose  (cytosol)

3. Galactosylglycerol galactohydrolase (rxn00819), EC 3.2.1.22
   H2O + Galactosylglycerol => Glycerol + Galactose  (cytosol)

4. ATP:D-galactose 1-phosphotransferase (rxn00808), EC 2.7.1.6
   ATP + Galactose => ADP + D-Galactose 1-phosphate  (cytosol)

5. 1-alpha-D-Galactosyl-myo-inositol galactohydrolase (rxn00890), EC 3.2.1.22
   H2O + Galactinol => Galactose + L-Inositol  (cytosol)

6. Epimelibiose galactohydrolase (rxn00977), EC 3.2.1.22
   H2O + Epimelibiose => Galactose + D-Mannose  (cytosol)

7. Melibiitol galactohydrolase (rxn02093), EC 3.2.1.22
   H2O + Melibiitol => Galactose + Sorbitol  (cytosol)

8. ATP:D-tagatose-6-phosphate 1-phosphotransferase (rxn02314), EC 2.7.1.11, 2.7.1.144, 2.7.1.145, 2.7.1.56
   ATP + D-Tagatose 6-phosphate => ADP + D-Tagatose 1,6-biphosphate  (cytosol)

9. ITP:D-Tagatose 6-phosphate 1-phosphotransferase (rxn02317), EC 2.7.1.11
   ITP + D-Tagatose 6-phosphate <=> IDP + D-Tagatose 1,6-biphosphate  (cytosol)

10. CTP:D-Tagatose 6-phosphate 1-phosphotransferase (rxn02315), EC 2.7.1.11
   CTP + D-Tagatose 6-phosphate => CDP + D-Tagatose 1,6-biphosphate  (cytosol)

11. UTP:D-Tagatose 6-phosphate 1-phosphotransferase (rxn02316), EC 2.7.1.11
   UTP + D-Tagatose 6-phosphate => UDP + D-Tagatose 1,6-biphosphate  (cytosol)

12. a-galactosidase (stachyose) (rxn02596), EC 3.2.1.22
   H2O + Stachyose => Galactose + Melitose  (cytosol)

13. Raffinose galactohydrolase (rxn00818), EC 3.2.1.22
   H2O + Melitose => Sucrose + Galactose  (cytosol)

14. alpha-D-Glucoside glucohydrolase (rxn00575), EC 3.2.1.20, 3.2.1.26, 3.2.1.48
   H2O + Sucrose => D-Glucose + D-Fructose  (cytosol)

15. rxn03838, EC 3.2.1.22
   H2O + Manninotriose => Galactose + Melibiose  (cytosol)

16. alpha-D-Glucoside glucohydrolase (rxn00817), EC 3.2.1.20, 3.2.1.22
   H2O + Melibiose => D-Glucose + Galactose  (cytosol)